# Xylene degradation - Erythrobacter mangrovi
KEGG pathway emv00622
Organism: Erythrobacter mangrovi (Prokaryotes > Bacteria > Alphaproteobacteria > Erythrobacter)
Projected from a reference pathway through KEGG orthologs, so not all of it need apply to this organism.
Only part of this genome's gene assignments is listed here.
Class: Metabolism > Xenobiotics biodegradation and metabolism

[Reactions]
  2-Hydroxy-5-methyl-cis,cis-muconate <=> 2-Oxo-5-methyl-cis-muconate (R05389, EC 5.3.2.6). Catalysed by 4-oxalocrotonate tautomerase: HQR01_04225, HQR01_11730.
